One subsystem of AGORA2 Pantoea agglomerans 3, a genome-scale metabolic model of Pantoea agglomerans 3, version 2.01: 6 reactions and 4 genes.
Reactions are grouped by the subsystem they have in other AGORA2 strains.

reaction | equation | compartment | EC | gene rule | PMID
L-Arabinono-1,4-lactone lactonohydrolase | L-Arabinono-1,4-lactone + H2O ⇌ L-Arabinonate + H+ | cytoplasm | 3.1.1.15 | Pantoea_agglomerans_3__.RAST.CDS.4373 | -
galactarate dehydratase | D-Galactarate → 5-Dehydro-4-deoxy-D-glucarate + H2O | cytoplasm | 4.2.1.42 | Pantoea_agglomerans_3__.RAST.CDS.61 | -
5-dehydro-4-deoxyglucarate aldolase | 5-Dehydro-4-deoxy-D-glucarate → 2-Hydroxy-3-oxopropanoate + Pyruvate | cytoplasm | 4.1.2.20 | Pantoea_agglomerans_3__.RAST.CDS.65 | -
2-dehydro-3-deoxyglucarate aldolase (EC 4.1.2.20) | 2-Hydroxy-3-oxopropanoate + Pyruvate ⇌ 2-Dehydro-3-deoxy-D-glucarate | cytoplasm | 4.1.2.20 | Pantoea_agglomerans_3__.RAST.CDS.65 | -
glucarate dehydratase | D-glucarate(2-) → 5-Dehydro-4-deoxy-D-glucarate + H2O | cytoplasm | 4.2.1.40 | Pantoea_agglomerans_3__.RAST.CDS.64 | -
D-glucarate hydro-lyase | D-glucarate(2-) → 2-Dehydro-3-deoxy-D-glucarate + H2O | cytoplasm | 4.2.1.40 | Pantoea_agglomerans_3__.RAST.CDS.64 | -

Genes: Pantoea_agglomerans_3__.RAST.CDS.65, Pantoea_agglomerans_3__.RAST.CDS.4373, Pantoea_agglomerans_3__.RAST.CDS.61, Pantoea_agglomerans_3__.RAST.CDS.64

Subsystem: Ascorbate and aldarate metabolism